Organism: Triticum turgidum
Source: MapMan bin assignment (PLAZA 5.0)

Genes assigned to this bin (6):
TRITD1Av1G133730, TRITD4Av1G246670, TRITD7Av1G015730, TRITD7Av1G076790, TRITD7Bv1G051870, TRITD1Bv1G127970

MapMan bin: Cytoskeleton organisation > actin and tubulin folding > CCT chaperonin folding complex > subunit alpha (CCT1)
Identifier: 20.3.1.1
Parent bin: Cytoskeleton organisation > actin and tubulin folding > CCT chaperonin folding complex
